MAPK family signaling cascades

Organism: Bos taurus
Source: Reactome R-BTA-5683057

Inferred computationally, by protein orthology, from the curated human pathway; names of forms and residue numbers follow that pathway's proteins.

Part of: Signaling Pathways
Sub-pathways:
- MAPK6/MAPK4 signaling
- ERK1/ERK2 pathway

PMID: 22535895, 21372320, 21167873, 17161475

Genes (sub-pathways included) (256): A0A3Q1LQZ1, A0A3Q1M066, A0A3Q1MAA1, A0A3Q1MB14, A0A3Q1MGB1, A0A3Q1MN97, A0A3Q1MR28, ABHD17A, ABHD17B, ABHD17C, ACTN2, ADRM1, ANGPT1, APBB1IP, ARAF, AREG, ARL2, ARRB1, ARRB2, ARTN, BCL2L1, BRAF, BRAP, BTC, CAMK2B, CAMK2D, CCND3, CDC14A, CDC14B, CDC42, CDK1, CNKSR1, CNKSR2, CSF2, CSF2RB, CSK, DLG1, DLG3, DLG4, DNAJB1, DUSP1, DUSP10, DUSP16, DUSP2, DUSP4, DUSP5, DUSP6, DUSP7, DUSP8, DUSP9, E1BCL0, EGFR, EPGN, ERBB2, ERBB3, ERBB4, EREG, ETV4, F1MGZ4, F1MYC9, FGF1, FGF10, FGF16, FGF17, FGF18, FGF19, FGF2, FGF20, FGF22, FGF23, FGF3, FGF4, FGF5, FGF6, FGF7, FGF8, FGF9, FGFR1, FGFR2, FGFR3, FGFR4, FLT3, FLT3LG, FN1, FNTA, FNTB, FOXO1, FOXO3, FRS2, FRS3, FYN, G3MXH2, G3N1V4, GDNF, GFRA1, GFRA2, GFRA3, GFRA4, GOLGA7, GRB2, HBEGF, HGF, HSPB1, IL17RD, IL2, IL2RA, IL2RG, IL3, IL3RA, IL5, IL5RA, IL6, IL6R, IL6ST, IQGAP1, IRS1, IRS2, ITGB3, JAK1, JAK2, JAK3, KIT, KITLG, KL, KLB, KRAS, KSR1, KSR2, LAMTOR2, LAMTOR3, LAT, LOC112446467, LOC790134, LYPLA1, MAP2K1, MAP3K11, MAPK1, MAPK12, MAPK3, MAPK4, MAPK6, MAPKAPK5, MARK3, MET, MRAS, NCOA3, NEFL, NRAS, NRG1, NRG2, NRG3, NRTN, PAK1, PAK2, PAK3, PAQR3, PDE6D, PDGFA, PDGFB, PDGFRA, PDGFRB, PEA15, PEBP1, PHB1, PIK3CA, PIK3CB, PIK3R1, PIK3R2, PPP1CB, PPP1CC, PPP2CA, PPP2CB, PPP2R1A, PPP2R1B, PPP2R5A, PPP2R5B, PPP2R5C, PPP2R5D, PPP2R5E, PPP5C, PRKACA, PRKCQ, PRKG2, PSMA1, PSMA2, PSMA3, PSMA4, PSMA5, PSMA6, PSMA7, PSMB1, PSMB2, PSMB3, PSMB4, PSMB5, PSMB6, PSMB7, PSMC1, PSMC2, PSMC3, PSMC4, PSMC5, PSMC6, PSMD1, PSMD11, PSMD12, PSMD13, PSMD14, PSMD2, PSMD3, PSMD6, PSMD7, PSMD8, PTPN11, PTPN3, PTPN7, PTPRA, RALGDS, RANBP9, RAP1A, RAP1B, RAPGEF2, RASGEF1A, RASGRF1, RASGRF2, RASGRP1, RASGRP3, RASGRP4, RCE1, RET, RGL1, RGL3, RPS27A, SHC1, SHC2, SHC3, SHOC2, SOS1, SPTA1, SPTAN1, SPTB, SPTBN2, SPTBN4, SRC, TEK, TGFA, TLN1, TYK2, UBA52, UBB, UBC, VWF, WDR83, XPO1, YWHAB, ZDHHC9